Organism: Colobus angolensis palliatus. Proteins placed by automatic annotation (unreviewed entries).

Member: sulfate adenylyltransferase (EC 2.7.7.4); adenylyl-sulfate kinase (EC 2.7.1.25). Genes: ENSCANG00000040173.1 (A0A2K5JW86)
  sulfate + ATP + H(+) = adenosine 5'-phosphosulfate + diphosphate [RHEA:18133]
  adenosine 5'-phosphosulfate + ATP = 3'-phosphoadenylyl sulfate + ADP + H(+) [RHEA:24152]
Other members. Genes: ENSCANG00000030766.1 (A0A2K5IDK1), ENSCANG00000040173.1 (A0A2K5JWA1)

Pathway: sulfate assimilation (sulfur metabolism) in Colobus angolensis palliatus.
